LOC105043254 targets
Elaeis guineensis, PlantRegMap

Product: protein CCA1
Method: promoter scan with the factor's binding motif, no further support

Genes with the motif in their promoter (920):
LOC105031956, LOC105032002, LOC105032009, LOC105032012, LOC105032049, LOC105032054, LOC105032109, LOC105032177, LOC105032234, LOC105032257, LOC105032278, LOC105032318, LOC105032348, LOC105032400, LOC105032439, LOC105032483, LOC105032488, LOC105032512, LOC105032524, LOC105032571, LOC105032572, LOC105032579, LOC105032586, LOC105032698, LOC105032708,
LOC105032853, LOC105032873, LOC105032887, LOC105032911, LOC105032918, LOC105032936, LOC105032942, LOC105032943, LOC105032969, LOC105033055, LOC105033068, LOC105033120, LOC105033121, LOC105033141, LOC105033153, LOC105033233, LOC105033339, LOC105033350, LOC105033355, LOC105033439, LOC105033443, LOC105033445, LOC105033474, LOC105033498, LOC105033523,
LOC105033532, LOC105033534, LOC105033690, LOC105033752, LOC105033756, LOC105033789, LOC105033802, LOC105033843, LOC105033848, LOC105033849, LOC105033901, LOC105033904, LOC105033957, LOC105034078, LOC105034156, LOC105034160, LOC105034189, LOC105034197, LOC105034235, LOC105034254, LOC105034256, LOC105034293, LOC105034331, LOC105034443, LOC105034445,
LOC105034465, LOC105034513, LOC105034530, LOC105034551, LOC105034592, LOC105034646, LOC105034651, LOC105034760, LOC105034829, LOC105034859, LOC105034891, LOC105034903, LOC105034904, LOC105034970, LOC105034984, LOC105034994, LOC105035104, LOC105035183, LOC105035200, LOC105035226, LOC105035261, LOC105035311, LOC105035319, LOC105035352, LOC105035498,
LOC105035523, LOC105035557, LOC105035580, LOC105035620, LOC105035631, LOC105035645, LOC105035655, LOC105035700, LOC105035794, LOC105035839, LOC105035895, LOC105035907, LOC105036009, LOC105036035, LOC105036043, LOC105036094, LOC105036147, LOC105036200, LOC105036217, LOC105036384, LOC105036412, LOC105036419, LOC105036451, LOC105036614, LOC105036626,
LOC105036654, LOC105036666, LOC105036669, LOC105036671, LOC105036677, LOC105036688, LOC105036693, LOC105036697, LOC105036722, LOC105036755, LOC105036803, LOC105036846, LOC105036863, LOC105036870, LOC105036942, LOC105036982, LOC105037011, LOC105037020, LOC105037033, LOC105037043, LOC105037134, LOC105037152, LOC105037263, LOC105037327, LOC105037348,
LOC105037371, LOC105037408, LOC105037477, LOC105037508, LOC105037538, LOC105037549, LOC105037572, LOC105037595, LOC105037643, LOC105037661, LOC105037789, LOC105037929, LOC105037993, LOC105038123, LOC105038157, LOC105038174, LOC105038180, LOC105038211, LOC105038216, LOC105038264, LOC105038283, LOC105038297, LOC105038310, LOC105038347, LOC105038352,
LOC105038365, LOC105038377, LOC105038388, LOC105038498, LOC105038590, LOC105038595, LOC105038606, LOC105038650, LOC105038664, LOC105038696, LOC105038719, LOC105038730, LOC105038744, LOC105038758, LOC105038764, LOC105038776, LOC105038817, LOC105038900, LOC105038913, LOC105038925, LOC105038929, LOC105038935, LOC105038992, LOC105039060, LOC105039072,
LOC105039087, LOC105039140, LOC105039174, LOC105039182, LOC105039205, LOC105039237, LOC105039275, LOC105039292, LOC105039360, LOC105039377, LOC105039419, LOC105039436, LOC105039458, LOC105039495, LOC105039502, LOC105039515, LOC105039536, LOC105039540, LOC105039557, LOC105039562, LOC105039597, LOC105039670, LOC105039704, LOC105039724, LOC105039779,
LOC105039782, LOC105039787, LOC105039814, LOC105039839, LOC105039852, LOC105039980, LOC105040031, LOC105040068, LOC105040189, LOC105040212, LOC105040313, LOC105040326, LOC105040399, LOC105040438, LOC105040492, LOC105040505, LOC105040561, LOC105040611, LOC105040624, LOC105040626, LOC105040702, LOC105040705, LOC105040716, LOC105040759, LOC105040834,
LOC105040929, LOC105040989, LOC105041000, LOC105041027, LOC105041042, LOC105041179, LOC105041191, LOC105041194, LOC105041222, LOC105041274, LOC105041275, LOC105041328, LOC105041337, LOC105041346, LOC105041362, LOC105041372, LOC105041374, LOC105041377, LOC105041504, LOC105041514, LOC105041561, LOC105041566, LOC105041608, LOC105041652, LOC105041688,
LOC105041694, LOC105041699, LOC105041754, LOC105041796, LOC105041805, LOC105041914, LOC105041937, LOC105041945, LOC105041962, LOC105041989, LOC105041992, LOC105041996, LOC105042011, LOC105042125, LOC105042130, LOC105042152, LOC105042168, LOC105042206, LOC105042254, LOC105042265, LOC105042296, LOC105042319, LOC105042324, LOC105042347, LOC105042420,
LOC105042421, LOC105042459, LOC105042537, LOC105042559, LOC105042564, LOC105042586, LOC105042598, LOC105042639, LOC105042670, LOC105042692, LOC105042701, LOC105042713, LOC105042717, LOC105042732, LOC105042764, LOC105042813, LOC105042834, LOC105042843, LOC105042861, LOC105042914, LOC105042951, LOC105042954, LOC105042996, LOC105043024, LOC105043111,
LOC105043116, LOC105043165, LOC105043206, LOC105043207, LOC105043239, LOC105043263, LOC105043280, LOC105043315, LOC105043370, LOC105043437, LOC105043473, LOC105043487, LOC105043508, LOC105043511, LOC105043537, LOC105043603, LOC105043623, LOC105043648, LOC105043672, LOC105043737, LOC105043751, LOC105043786, LOC105043798, LOC105043827, LOC105043862,
LOC105043957, LOC105043965, LOC105043970, LOC105043974, LOC105043990, LOC105044036, LOC105044058, LOC105044104, LOC105044108, LOC105044164, LOC105044209, LOC105044228, LOC105044382, LOC105044437, LOC105044445, LOC105044466, LOC105044472, LOC105044474, LOC105044496, LOC105044541, LOC105044590, LOC105044625, LOC105044703, LOC105044721, LOC105044726,
LOC105044729, LOC105044756, LOC105044780, LOC105044832, LOC105044977, LOC105045035, LOC105045180, LOC105045211, LOC105045232, LOC105045235, LOC105045310, LOC105045378, LOC105045462, LOC105045464, LOC105045482, LOC105045501, LOC105045565, LOC105045574, LOC105045575, LOC105045589, LOC105045611, LOC105045627, LOC105045641, LOC105045683, LOC105045699,
LOC105045709, LOC105045820, LOC105045836, LOC105045905, LOC105045907, LOC105045962, LOC105045974, LOC105045980, LOC105046011, LOC105046036, LOC105046076, LOC105046176, LOC105046225, LOC105046234, LOC105046235, LOC105046279, LOC105046338, LOC105046369, LOC105046454, LOC105046535, LOC105046559, LOC105046631, LOC105046640, LOC105046672, LOC105046701,
LOC105046703, LOC105046744, LOC105046802, LOC105046886, LOC105046900, LOC105046928, LOC105046945, LOC105046953, LOC105047051, LOC105047112, LOC105047118, LOC105047133, LOC105047187, LOC105047194, LOC105047219, LOC105047233, LOC105047247, LOC105047266, LOC105047288, LOC105047301, LOC105047328, LOC105047374, LOC105047406, LOC105047411, LOC105047413,
LOC105047441, LOC105047454, LOC105047494, LOC105047507, LOC105047508, LOC105047529, LOC105047552, LOC105047569, LOC105047639, LOC105047651, LOC105047653, LOC105047705, LOC105047727, LOC105047728, LOC105047739, LOC105047777, LOC105047846, LOC105047851, LOC105047866, LOC105047937, LOC105047957, LOC105047974, LOC105047990, LOC105048039, LOC105048099,
LOC105048169, LOC105048174, LOC105048182, LOC105048246, LOC105048248, LOC105048253, LOC105048259, LOC105048300, LOC105048311, LOC105048376, LOC105048411, LOC105048424, LOC105048452, LOC105048485, LOC105048515, LOC105048537, LOC105048564, LOC105048573, LOC105048597, LOC105048669, LOC105048693, LOC105048704, LOC105048777, LOC105048820, LOC105048827,
LOC105048843, LOC105048905, LOC105048911, LOC105048989, LOC105049027, LOC105049046, LOC105049139, LOC105049184, LOC105049207, LOC105049229, LOC105049230, LOC105049243, LOC105049324, LOC105049326, LOC105049383, LOC105049512, LOC105049648, LOC105049742, LOC105049745, LOC105049776, LOC105049790, LOC105049871, LOC105049919, LOC105049937, LOC105049978,
LOC105049984, LOC105050024, LOC105050059, LOC105050093, LOC105050094, LOC105050125, LOC105050159, LOC105050161, LOC105050212, LOC105050260, LOC105050439, LOC105050441, LOC105050492, LOC105050525, LOC105050572, LOC105050603, LOC105050613, LOC105050618, LOC105050627, LOC105050632, LOC105050641, LOC105050658, LOC105050732, LOC105050745, LOC105050751,
LOC105050777, LOC105050781, LOC105050889, LOC105050892, LOC105050919, LOC105050939, LOC105050944, LOC105050951, LOC105050982, LOC105051009, LOC105051033, LOC105051041, LOC105051053, LOC105051079, LOC105051082, LOC105051101, LOC105051108, LOC105051160, LOC105051168, LOC105051223, LOC105051257, LOC105051265, LOC105051267, LOC105051338, LOC105051375,
LOC105051384, LOC105051392, LOC105051412, LOC105051428, LOC105051449, LOC105051495, LOC105051536, LOC105051540, LOC105051561, LOC105051573, LOC105051619, LOC105051628, LOC105051630, LOC105051643, LOC105051649, LOC105051665, LOC105051680, LOC105051686, LOC105051729, LOC105051807, LOC105051904, LOC105051911, LOC105051979, LOC105052005, LOC105052018,
LOC105052025, LOC105052029, LOC105052037, LOC105052048, LOC105052056, LOC105052148, LOC105052174, LOC105052216, LOC105052221, LOC105052291, LOC105052313, LOC105052419, LOC105052445, LOC105052475, LOC105052478, LOC105052482, LOC105052488, LOC105052512, LOC105052537, LOC105052551, LOC105052569, LOC105052578, LOC105052644, LOC105052649, LOC105052667,
LOC105052678, LOC105052721, LOC105052782, LOC105052800, LOC105052816, LOC105052840, LOC105052851, LOC105052855, LOC105052891, LOC105052903, LOC105052909, LOC105052917, LOC105052950, LOC105052959, LOC105052968, LOC105053068, LOC105053088, LOC105053159, LOC105053179, LOC105053212, LOC105053230, LOC105053319, LOC105053385, LOC105053439, LOC105053466,
LOC105053497, LOC105053503, LOC105053517, LOC105053583, LOC105053587, LOC105053650, LOC105053762, LOC105053767, LOC105053785, LOC105053797, LOC105053878, LOC105053904, LOC105053969, LOC105053984, LOC105054012, LOC105054017, LOC105054060, LOC105054084, LOC105054086, LOC105054100, LOC105054128, LOC105054154, LOC105054168, LOC105054198, LOC105054253,
LOC105054268, LOC105054302, LOC105054322, LOC105054345, LOC105054357, LOC105054374, LOC105054423, LOC105054456, LOC105054471, LOC105054527, LOC105054528, LOC105054582, LOC105054587, LOC105054591, LOC105054592, LOC105054628, LOC105054644, LOC105054688, LOC105054746, LOC105054812, LOC105054847, LOC105054848, LOC105054851, LOC105054852, LOC105054867,
LOC105054885, LOC105054931, LOC105054937, LOC105054938, LOC105055009, LOC105055031, LOC105055069, LOC105055119, LOC105055126, LOC105055162, LOC105055187, LOC105055267, LOC105055276, LOC105055281, LOC105055300, LOC105055337, LOC105055374, LOC105055393, LOC105055409, LOC105055463, LOC105055465, LOC105055585, LOC105055608, LOC105055628, LOC105055706,
LOC105055725, LOC105055747, LOC105055774, LOC105055782, LOC105055786, LOC105055787, LOC105055816, LOC105055881, LOC105055932, LOC105055970, LOC105056028, LOC105056087, LOC105056093, LOC105056101, LOC105056105, LOC105056123, LOC105056184, LOC105056190, LOC105056296, LOC105056316, LOC105056321, LOC105056354, LOC105056415, LOC105056444, LOC105056445,
LOC105056509, LOC105056611, LOC105056647, LOC105056671, LOC105056777, LOC105056778, LOC105056801, LOC105056806, LOC105056854, LOC105056887, LOC105056914, LOC105056968, LOC105056972, LOC105056983, LOC105057025, LOC105057029, LOC105057033, LOC105057061, LOC105057078, LOC105057117, LOC105057132, LOC105057155, LOC105057161, LOC105057207, LOC105057209,
LOC105057242, LOC105057270, LOC105057307, LOC105057356, LOC105057362, LOC105057363, LOC105057368, LOC105057396, LOC105057429, LOC105057516, LOC105057525, LOC105057537, LOC105057574, LOC105057629, LOC105057662, LOC105057672, LOC105057688, LOC105057761, LOC105057784, LOC105057833, LOC105057861, LOC105057918, LOC105057930, LOC105057946, LOC105057959,
LOC105057961, LOC105058078, LOC105058081, LOC105058120, LOC105058161, LOC105058172, LOC105058390, LOC105058489, LOC105058499, LOC105058509, LOC105058547, LOC105058614, LOC105058629, LOC105058677, LOC105058683, LOC105058699, LOC105058704, LOC105058723, LOC105058782, LOC105058797, LOC105058885, LOC105058919, LOC105058927, LOC105058997, LOC105059007,
LOC105059009, LOC105059023, LOC105059065, LOC105059086, LOC105059105, LOC105059115, LOC105059217, LOC105059254, LOC105059325, LOC105059378, LOC105059407, LOC105059408, LOC105059411, LOC105059422, LOC105059436, LOC105059521, LOC105059547, LOC105059557, LOC105059637, LOC105059719, LOC105059748, LOC105059756, LOC105059821, LOC105059895, LOC105059945,
LOC105059968, LOC105059985, LOC105060010, LOC105060011, LOC105060027, LOC105060071, LOC105060076, LOC105060153, LOC105060167, LOC105060326, LOC105060345, LOC105060368, LOC105060427, LOC105060447, LOC105060455, LOC105060477, LOC105060493, LOC105060497, LOC105060500, LOC105060550, LOC105060624, LOC105060629, LOC105060635, LOC105060662, LOC105060702,
LOC105060712, LOC105060744, LOC105060791, LOC105060827, LOC105060835, LOC105060863, LOC105060864, LOC105060903, LOC105060911, LOC105060917, LOC105060927, LOC105060961, LOC105061039, LOC105061050, LOC105061081, LOC105061082, LOC105061090, LOC105061112, LOC105061137, LOC105061153, LOC105061175, LOC105061181, LOC105061199, LOC105061207, LOC105061210,
LOC105061223, LOC105061227, LOC105061300, LOC105061316, LOC105061349, LOC105061401, LOC105061456, LOC105061459, LOC105061473, LOC105061500, LOC105061525, LOC105061537, LOC105061561, rps2, TRNAH-GUG, TRNAM-CAU, TRNAQ-CUG, TRNAV-UAC, trnE-UUC, trnT-UGU
